L-lysine degradation via saccharopine pathway in Bradyrhizobium betae

Class: Amino-acid degradation. Proteins placed by automatic annotation (unreviewed entries).

Sub-pathway: glutaryl-CoA from L-lysine
Step 6 of 6: dihydrolipoyllysine-residue succinyltransferase (EC 2.3.1.61). Genes: B5V03_10335 (A0A4Q1VAX4)
  N(6)-[(R)-dihydrolipoyl]-L-lysyl-[protein] + succinyl-CoA = N(6)-[(R)-S(8)-succinyldihydrolipoyl]-L-lysyl-[protein] + CoA [RHEA:15213]
